Tetrahydrofolate interconversion in Pseudosporangium ferrugineum

Class: One-carbon metabolism. Proteins placed by automatic annotation (unreviewed entries).

Member: glycine hydroxymethyltransferase (EC 2.1.2.1). Genes: glyA (CLV70_13310, A0A2T0RE81), glyA (CLV70_103258, A0A2T0SD84)
  (6R)-5,10-methylene-5,6,7,8-tetrahydrofolate + glycine + H2O = (6S)-5,6,7,8-tetrahydrofolate + L-serine [RHEA:15481]
Member: methylenetetrahydrofolate reductase (NADH) (EC 1.5.1.54); methylenetetrahydrofolate reductase [NAD(P)H] (EC 1.5.1.20). Genes: CLV70_105295 (A0A2T0S9L8)
  (6S)-5-methyl-5,6,7,8-tetrahydrofolate + NAD(+) = (6R)-5,10-methylene-5,6,7,8-tetrahydrofolate + NADH + H(+) [RHEA:19821]
Member: methenyltetrahydrofolate cyclohydrolase (EC 3.5.4.9); methylenetetrahydrofolate dehydrogenase (NADP(+)) (EC 1.5.1.5). Genes: folD (CLV70_101610, A0A2T0SJ57)
  (6R)-5,10-methenyltetrahydrofolate + H2O = (6R)-10-formyltetrahydrofolate + H(+) [RHEA:23700]
  (6R)-5,10-methylene-5,6,7,8-tetrahydrofolate + NADP(+) = (6R)-5,10-methenyltetrahydrofolate + NADPH [RHEA:22812]
